L-leucine biosynthesis in Pasteurella dagmatis ATCC 43325

Class: Amino-acid biosynthesis. Proteins placed by automatic annotation (unreviewed entries).

Sub-pathway: L-leucine from 3-methyl-2-oxobutanoate
Step 1 of 4: 2-isopropylmalate synthase (EC 2.3.3.13). Genes: leuA (HMPREF0621_0234, C9PML0)
  3-methyl-2-oxobutanoate + acetyl-CoA + H2O = (2S)-2-isopropylmalate + CoA + H(+) [RHEA:21524]
Step 2 of 4: 3-isopropylmalate dehydratase (EC 4.2.1.33). Genes: leuD (HMPREF0621_0231, C9PMK7), leuC (HMPREF0621_0232, C9PMK8)
  (2R,3S)-3-isopropylmalate = (2S)-2-isopropylmalate [RHEA:32287]
Step 3 of 4: 3-isopropylmalate dehydrogenase (EC 1.1.1.85). Genes: leuB (HMPREF0621_0233, C9PMK9)
  (2R,3S)-3-isopropylmalate + NAD(+) = 4-methyl-2-oxopentanoate + CO2 + NADH [RHEA:32271]
Step 4 of 4: branched-chain-amino-acid transaminase (EC 2.6.1.42). Genes: ilvE (HMPREF0621_1513, C9PR89)
  L-valine + 2-oxoglutarate = 3-methyl-2-oxobutanoate + L-glutamate [RHEA:24813]
  L-leucine + 2-oxoglutarate = 4-methyl-2-oxopentanoate + L-glutamate [RHEA:18321]
  L-isoleucine + 2-oxoglutarate = (S)-3-methyl-2-oxopentanoate + L-glutamate [RHEA:24801]
